Organism: Streptomyces afghaniensis 772. Proteins placed by automatic annotation (unreviewed entries).

Member: cytochrome-c oxidase (EC 7.1.1.9). Genes: STAFG_5989 (S4MBW5), STAFG_3439 (S4MZT2)
  4 Fe(II)-[cytochrome c] + O2 + 8 H(+)(in) = 4 Fe(III)-[cytochrome c] + 2 H2O + 4 H(+)(out) [RHEA:11436]

Pathway: oxidative phosphorylation (energy metabolism) in Streptomyces afghaniensis 772.
